nucleotide metabolism > degradation > purine > guanine deaminase
Chlamydomonas reinhardtii, MapMan bin assignment (MapMan 3, JGI v5.5)

Identifier: 23.2.2.10
Parent bin: nucleotide metabolism > degradation > purine

Genes assigned to this bin (1):
- CHLRE_03g145267v5 (uncharacterized protein)
